AGORA2 Bacteroides coprosuis DSM 18011, a genome-scale metabolic model of Bacteroides coprosuis DSM 18011: subsystems with one or two reactions

Aminobenzoate degradation
1. 4-Nitrophenyl phosphate phosphohydrolase (4NTPPH2), EC 3.1.3.1, 3.1.3.2, 3.1.3.41
   4-nitrophenyl phosphate(2-) + Water → proton + hydrogenphosphate + 4-Hydroxynitrobenzene, p-Nitrophenol  (cytosol)
   Genes: BCOP_RS02970 or BCOP_RS12310

Pentose and glucuronate interconversions
1. arabinose-5-phosphate isomerase (A5PISO), EC 5.3.1.13
   D-ribulose 5-phosphate(2-) ⇌ D-Arabinose 5-phosphate  (cytosol)
   Genes: BCOP_RS01720
2. 2-dehydro-3-deoxygluconokinase (DDGLK), EC 2.7.1.178, 2.7.1.45
   2-Dehydro-3-deoxy-D-gluconate + ATP → 2-Dehydro-3-deoxy-D-gluconate 6-phosphate + ADP + proton  (cytosol)
   Genes: BCOP_RS10075

Glutathione metabolism
1. Alanyl Aminopeptidase (Cys-Gly) (AMPTASECG), EC 3.4.11.1, 3.4.11.2, 3.4.11.23, 3.4.13.-, 3.4.13.18
   L-cysteinylglycine + Water → L-cysteine + Glycine  (cytosol)
   Genes: (BCOP_RS07635 or BCOP_RS01125) or BCOP_RS07470 or (BCOP_RS03685 or BCOP_RS06780)
2. glutathione disulfide reductase (GTHRD), EC 1.8.1.7
   2 Reduced glutathione + Nicotinamide adenine dinucleotide phosphate ⇌ Oxidized glutathione + proton + Nicotinamide adenine dinucleotide phosphate - reduced  (cytosol)

Beta-alanine metabolism
1. Aspartate 1-Decarboxylase (ASP1DC), EC 4.1.1.11, 4.1.1.15
   L-aspartate + proton → beta-alanine + Carbon dioxide  (cytosol)
   Genes: BCOP_RS05415

Butanoate metabolism
1. Butyrate kinase, reversible (BUTKr), EC 2.7.2.7
   ATP + Butyrate ⇌ ADP + Butanoyl phosphate  (cytosol)
   Genes: BCOP_RS02485
2. Phosphate butyryltransferase (EC 2.3.1.19) (PBUTT)
   Butanoyl-CoA + hydrogenphosphate ⇌ Butanoyl phosphate + Coenzyme A  (cytosol)
   Genes: BCOP_RS02480

Lysine metabolism
1. diaminopimelate decarboxylase (DAPDC), EC 4.1.1.20
   meso-2,6-Diaminoheptanedioate + proton → Carbon dioxide + L-lysine  (cytosol)
   Genes: BCOP_RS05275
2. L-2-Amino-6-oxopimelate conversion to 2,3,4,5-Tetrahydrodipicolinate (spontaneous) (L2A6ODs)
   L-2-Amino-6-oxopimelate → Water + proton + 2,3,4,5-Tetrahydrodipicolinate  (cytosol)

Nucleotide sugar metabolism
1. Glucose-1-Phosphate Thymidylyltransferase (G1PTT), EC 2.7.7.24
   dTTP + D-Glucose 1-phosphate + proton → dTDP-glucose(2-) + Diphosphate  (cytosol)
   Genes: BCOP_RS10005
2. DTDPglucose 4, 6-Dehydratase (TDPGDH), EC 4.2.1.46
   dTDP-glucose(2-) → dTDP-4-dehydro-6-deoxy-alpha-D-glucose(2-) + Water  (cytosol)
   Genes: BCOP_RS10000

Heparan sulfate degradation
1. B-galactosidase (Lactulose) (GALASE_LACTL)
   Water + Lactulose → D-Fructose + D-Galactose  (cytosol)
   Genes: 679937.3.789_12.peg

tRNA Charging
1. Glutamyl-tRNA synthetase (GLUTRS), EC 6.1.1.17
   ATP + L-glutamate + tRNA (Glu) → AMP + L-Glutamyl-tRNA(Glu) + Diphosphate  (cytosol)
   Genes: BCOP_RS02560

Miscellaneous
1. Carboxylic Acid Dissociation (H2CO3D), EC 4.2.1.1
   Carbon dioxide + Water ⇌ proton + Bicarbonate  (cytosol)
   Genes: BCOP_RS06810 or BCOP_RS06765

Transport, extracellular
1. Indole-3-pyruvate decarboxylase (INDPYRD), EC 4.1.1.43, 4.1.1.74
   proton + Indolepyruvate ⇌ Carbon dioxide + indol-3-ylacetaldehyde  (cytosol)
   Genes: BCOP_RS08415

Squalene and cholesterol synthesis
1. Isopentenyl-Diphosphate D-Isomerase (IPDDI), EC 5.3.3.2
   Isopentenyl diphosphate ⇌ Dimethylallyl diphosphate  (cytosol)
   Genes: BCOP_RS03860

Glyoxylate and dicarboxylate metabolism
1. Phosphoglycolate Phosphatase (PGLYCP), EC 3.1.3.18
   2-phosphonatoglycolate(3-) + Water → glycolate + hydrogenphosphate  (cytosol)
   Genes: BCOP_RS03845
2. L(+)-tartrate dehydratase (TARTD), EC 4.2.1.32
   L-tartrate → Water + Oxaloacetate  (cytosol)
   Genes: BCOP_RS05900 or BCOP_RS05895

Oxidative phosphorylation
1. Inorganic Diphosphatase (PPA), EC 3.6.1.1
   Water + Diphosphate → proton + 2 hydrogenphosphate  (cytosol)
   Genes: BCOP_RS05935

Heme synthesis
1. protoporphyrin hydrolase (PPPH), EC 1.3.3.4
   3 O2 + 2 Protoporphyrinogen IX → 6 Water + 2 Protoporphyrin  (cytosol)
   Genes: BCOP_RS05240
2. Uroporphyrinogen-Iii Synthase (UPP3S), EC 4.2.1.75
   Hydroxymethylbilane → Water + Uroporphyrinogen III  (cytosol)
   Genes: BCOP_RS09170

Others
1. NADPH protein-disulfide oxidoreductase (PRODTHLOX)
   Nicotinamide adenine dinucleotide phosphate + Protein dithiol ⇌ proton + Nicotinamide adenine dinucleotide phosphate - reduced + Protein disulfide  (cytosol)
   Genes: BCOP_RS04235

Sulfur metabolism
1. Sulfate adenyltransferase (SADT2), EC 2.7.7.4
   ATP + GTP + Water + sulfate → 5-adenylyl sulfate(2-) + GDP + hydrogenphosphate + Diphosphate  (cytosol)
   Genes: BCOP_RS11025 and BCOP_RS11020
2. Thioredoxin reductase (EC 1.8.1.9) (TRDRr)
   proton + Nicotinamide adenine dinucleotide phosphate - reduced + Oxidized thioredoxin ⇌ Nicotinamide adenine dinucleotide phosphate + Reduced thioredoxin  (cytosol)
   Genes: BCOP_RS00125